Organism: Roseicyclus elongatus DSM 19469. Proteins placed by automatic annotation (unreviewed entries).

Sub-pathway: L-alanine and anthranilate from L-kynurenine
Step 1 of 1: kynureninase (EC 3.7.1.3). Genes: roselon_02037 (W8RTA3)
  3-hydroxy-L-kynurenine + H2O = 3-hydroxyanthranilate + L-alanine + H(+) [RHEA:25143]
  L-kynurenine + H2O = anthranilate + L-alanine + H(+) [RHEA:16813]

Pathway: L-kynurenine degradation (amino-acid degradation) in Roseicyclus elongatus DSM 19469.
